# Vitamin B6 metabolism - Bacteroides salyersiae
KEGG pathway bsal00750
Organism: Bacteroides salyersiae (Prokaryotes > Bacteria > Bacteroidota > Bacteroides)
The steps and any description are KEGG's general ones. This genome's genes are matched to them by orthology.
Only part of this genome's gene assignments is listed here.
Class: Metabolism > Metabolism of cofactors and vitamins

Pyridoxal phosphate biosynthesis, erythrose-4P => pyridoxal-P (module M00124, partly present):
Step 1: D-Erythrose 4-phosphate <=> 4-Phospho-D-erythronate. Reaction R01825.
Step 2: 4-Phospho-D-erythronate <=> 2-Oxo-3-hydroxy-4-phosphobutanoate. 4-Phospho-D-erythronate + NAD+ <=> 2-Oxo-3-hydroxy-4-phosphobutanoate + NADH + H+ (R04210, EC 1.1.1.290). Catalysed by erythronate-4-phosphate dehydrogenase: pdxB (K6V25_04970).
Step 3: 2-Oxo-3-hydroxy-4-phosphobutanoate <=> O-Phospho-4-hydroxy-L-threonine. O-Phospho-4-hydroxy-L-threonine + 2-Oxoglutarate <=> 2-Oxo-3-hydroxy-4-phosphobutanoate + L-Glutamate (R05085, EC 2.6.1.52). Catalysed by phosphoserine aminotransferase: serC (K6V25_14555).
Step 4: O-Phospho-4-hydroxy-L-threonine => 2-Amino-3-oxo-4-phosphonooxybutyrate. Reaction R05681.
Step 5: 2-Amino-3-oxo-4-phosphonooxybutyrate => 3-Amino-2-oxopropyl phosphate. Reaction R07406.
Step 6: 3-Amino-2-oxopropyl phosphate => Pyridoxine phosphate. 3-Amino-2-oxopropyl phosphate + 1-Deoxy-D-xylulose 5-phosphate <=> Pyridoxine phosphate + Orthophosphate + 2 H2O (R05838, EC 2.6.99.2). Catalysed by pyridoxine 5-phosphate synthase: K6V25_00600.
Step 7: Pyridoxine phosphate => Pyridoxal phosphate. Pyridoxine phosphate + Oxygen <=> Hydrogen peroxide + Pyridoxal phosphate (R00278, EC 1.4.3.5). Catalysed by pyridoxamine 5'-phosphate oxidase: pdxH (K6V25_18775).

Further reactions:
* O-Phospho-4-hydroxy-L-threonine => 4-Hydroxy-L-threonine. O-Phospho-4-hydroxy-L-threonine + H2O <=> 4-Hydroxy-L-threonine + Orthophosphate (R05086, EC 4.2.3.1). Catalysed by threonine synthase: thrC (K6V25_07190).
* Pyridoxal => Pyridoxal phosphate. ATP + Pyridoxal <=> ADP + Pyridoxal phosphate (R00174, EC 2.7.1.35). Catalysed by pyridoxine kinase: K6V25_09990.
* Pyridoxine <=> Pyridoxal. Pyridoxine + Oxygen <=> Pyridoxal + Hydrogen peroxide (R01711, EC 1.4.3.5). Catalysed by pyridoxamine 5'-phosphate oxidase: pdxH.
* Pyridoxine => Pyridoxine phosphate. ATP + Pyridoxine <=> ADP + Pyridoxine phosphate (R01909, EC 2.7.1.35). Catalysed by pyridoxine kinase: K6V25_09990.
* Pyridoxamine phosphate => Pyridoxal phosphate. Pyridoxamine phosphate + H2O + Oxygen <=> Pyridoxal phosphate + Ammonia + Hydrogen peroxide (R00277, EC 1.4.3.5). Catalysed by pyridoxamine 5'-phosphate oxidase: pdxH.
* Pyridoxamine <=> Pyridoxal. Pyridoxamine + H2O + Oxygen <=> Pyridoxal + Ammonia + Hydrogen peroxide (R01710, EC 1.4.3.5). Catalysed by pyridoxamine 5'-phosphate oxidase: pdxH.
* Pyridoxamine => Pyridoxamine phosphate. ATP + Pyridoxamine <=> ADP + Pyridoxamine phosphate (R02493, EC 2.7.1.35). Catalysed by pyridoxine kinase: K6V25_09990.
